Selenocysteinyl-tRNA(Sec) biosynthesis in Sinomonas humi

Class: Aminoacyl-tRNA biosynthesis. Proteins placed by automatic annotation (unreviewed entries).

Sub-pathway: L-seryl-tRNA(Sec) from L-serine and tRNA(Sec)
Step 1 of 1: serine--tRNA ligase (EC 6.1.1.11). Genes: serS (LK10_11465, A0A0B2ALP0)
  tRNA(Ser) + L-serine + ATP = L-seryl-tRNA(Ser) + AMP + diphosphate + H(+) [RHEA:12292]
  tRNA(Sec) + L-serine + ATP = L-seryl-tRNA(Sec) + AMP + diphosphate + H(+) [RHEA:42580]

Sub-pathway: selenocysteinyl-tRNA(Sec) from L-seryl-tRNA(Sec) (bacterial route)
Step 1 of 1: L-seryl-tRNA(Sec) selenium transferase (EC 2.9.1.1). Genes: selA (LK10_02280, A0A0B2ANB0)
  L-seryl-tRNA(Sec) + selenophosphate + H(+) = L-selenocysteinyl-tRNA(Sec) + phosphate [RHEA:22728]
